MapMan bin: Cell cycle organisation > cell cycle control > cyclin-dependent regulation > cyclin activities > cyclin (CYCJ)
Species: Brassica napus
Database: MapMan bin assignment (PLAZA 5.0)
Identifier: 13.1.1.1.6
Parent bin: Cell cycle organisation > cell cycle control > cyclin-dependent regulation > cyclin activities

Genes assigned to this bin (2):
- C07p32740
- A06p43940
